Glycerophospholipid metabolism in Acetobacter okinawensis JCM 25146
Subsystem of EMBL GEMs Acetobacter okinawensis JCM 25146, a genome-scale metabolic model of Acetobacter okinawensis JCM 25146. It holds 108 reactions and 10 genes.
The model file names no subsystems; reactions are grouped by the subsystem or pathway that their identifiers have in BiGG, VMH, KEGG or MetaCyc, so a group may be only a fragment of its pathway.

- Dodecanoyl-ACP (n-C12:0ACP) + H+ + Phosphate → Acyl carrier protein + Dodecanoly-phosphate (n-C12:0) in the cytosol. Acyl-(acyl carrier protein):phosphate acyltransferase (C12:0), encoded by WP_025826084.1 or (WP_025825175.1 and WP_025826084.1).
- Dodecanoly-phosphate (n-C12:0) + Glycerol 3-phosphate → 1-dodecanoyl-sn-glycerol 3-phosphate + H+ + Phosphate in the cytosol. Acyl-phosphate:glycerol-3-phosphate acyltransferase (C12:0), encoded by WP_025827265.1.
- 1-dodecanoyl-sn-glycerol 3-phosphate + Dodecanoyl-ACP (n-C12:0ACP) → Acyl carrier protein + 1,2-didodecanoyl-sn-glycerol 3-phosphate in the cytosol. 1-tetradecanoyl-sn-glycerol 3-phosphate O-acyltransferase (n-C12:0) (EC 2.3.1.51), encoded by WP_025827244.1.
- CTP + H+ + 1,2-didodecanoyl-sn-glycerol 3-phosphate → CDP-1,2-didodecanoylglycerol + Diphosphate in the cytosol. CDP-diacylglycerol synthetase (n-C12:0) (EC 2.7.7.41), no gene assigned.
- CDP-1,2-didodecanoylglycerol + Glycerol 3-phosphate → CMP + H+ + Phosphatidylglycerophosphate (didodecanoyl, n-C12:0) in the cytosol. Phosphatidylglycerol synthase (n-C12:0) (EC 2.7.8.5), no gene assigned.
- H2O + Phosphatidylglycerophosphate (didodecanoyl, n-C12:0) → Phosphatidylglycerol (didodecanoyl, n-C12:0) + Phosphate in the cytosol. Phosphatidylglycerol phosphate phosphatase (n-C14:0) (EC 3.1.3.27), encoded by WP_025825220.1.
- CDP-1,2-didodecanoylglycerol + L-Serine → CMP + H+ + Phosphatidylserine (didodecanoyl, n-C12:0) in the cytosol. Phosphatidylserine syntase (n-C12:0) (EC 2.7.8.8), no gene assigned.
- H+ + Phosphatidylserine (didodecanoyl, n-C12:0) → CO2 + Phosphatidylethanolamine (didodecanoyl, n-C12:0) in the cytosol. Phosphatidylserine decarboxylase (n-C12:0) (EC 4.1.1.65), no gene assigned.
- H+ + Myristoyl-ACP (n-C14:0ACP) + Phosphate → Acyl carrier protein + Tetradecanoyl-phosphate (n-C14:0) in the cytosol. Acyl-(acyl carrier protein):phosphate acyltransferase (C14:0), encoded by WP_025826084.1 or (WP_025825175.1 and WP_025826084.1).
- Glycerol 3-phosphate + Tetradecanoyl-phosphate (n-C14:0) → 1-tetradecanoyl-sn-glycerol 3-phosphate + H+ + Phosphate in the cytosol. Acyl-phosphate:glycerol-3-phosphate acyltransferase (C14:0), encoded by WP_025827265.1.
- 1-tetradecanoyl-sn-glycerol 3-phosphate + Myristoyl-ACP (n-C14:0ACP) → Acyl carrier protein + 1,2-ditetradecanoyl-sn-glycerol 3-phosphate in the cytosol. 1-tetradecanoyl-sn-glycerol 3-phosphate O-acyltransferase (n-C14:0) (EC 2.3.1.51), encoded by WP_025827244.1.
- CTP + H+ + 1,2-ditetradecanoyl-sn-glycerol 3-phosphate → CDP-1,2-ditetradecanoylglycerol + Diphosphate in the cytosol. CDP-diacylglycerol synthetase (n-C14:0) (EC 2.7.7.41), no gene assigned.
- CDP-1,2-ditetradecanoylglycerol + Glycerol 3-phosphate → CMP + H+ + Phosphatidylglycerophosphate (ditetradecanoyl, n-C14:0) in the cytosol. Phosphatidylglycerol synthase (n-C14:0), no gene assigned.
- H2O + Phosphatidylglycerophosphate (ditetradecanoyl, n-C14:0) → Phosphatidylglycerol (ditetradecanoyl, n-C14:0) + Phosphate in the cytosol. Phosphatidylglycerol phosphate phosphatase (n-C14:0), encoded by WP_025825220.1.
- CDP-1,2-ditetradecanoylglycerol + L-Serine → CMP + H+ + Phosphatidylserine (ditetradecanoyl, n-C14:0) in the cytosol. Phosphatidylserine syntase (n-C14:0), no gene assigned.
- H+ + Phosphatidylserine (ditetradecanoyl, n-C14:0) → CO2 + Phosphatidylethanolamine (ditetradecanoyl, n-C14:0) in the cytosol. Phosphatidylserine decarboxylase (n-C14:0), no gene assigned.
- H+ + Phosphate + Cis-tetradec-7-enoyl-[acyl-carrier protein] (n-C14:1) → Acyl carrier protein + Tetradecanoyl-phosphate (n-C14:1) in the cytosol. Acyl-(acyl carrier protein):phosphate acyltransferase (C14:1), encoded by WP_025826084.1 or (WP_025825175.1 and WP_025826084.1).
- Glycerol 3-phosphate + Tetradecanoyl-phosphate (n-C14:1) → 1-tetradec-7-enoyl-sn-glycerol 3-phosphate + H+ + Phosphate in the cytosol. Acyl-phosphate:glycerol-3-phosphate acyltransferase (C14:1), encoded by WP_025827265.1.
- 1-tetradec-7-enoyl-sn-glycerol 3-phosphate + Cis-tetradec-7-enoyl-[acyl-carrier protein] (n-C14:1) → Acyl carrier protein + 1,2-ditetradec-7-enoyl-sn-glycerol 3-phosphate in the cytosol. 1-tetradec-7-enoyl-sn-glycerol 3-phosphate O-acyltransferase (n-C14:1) (EC 2.3.1.51), encoded by WP_025827244.1.
- CTP + H+ + 1,2-ditetradec-7-enoyl-sn-glycerol 3-phosphate → CDP-1,2-ditetradec-7-enoylglycerol + Diphosphate in the cytosol. CDP-diacylglycerol synthetase (n-C14:1) (EC 2.7.7.41), no gene assigned.
- CDP-1,2-ditetradec-7-enoylglycerol + Glycerol 3-phosphate → CMP + H+ + Phosphatidylglycerophosphate (ditetradec-7-enoyl, n-C14:1) in the cytosol. Phosphatidylglycerol synthase (n-C14:1), no gene assigned.
- H2O + Phosphatidylglycerophosphate (ditetradec-7-enoyl, n-C14:1) → Phosphatidylglycerol (ditetradec-7-enoyl, n-C14:1) + Phosphate in the cytosol. Phosphatidylglycerol phosphate phosphatase (n-C14:1), encoded by WP_025825220.1.
- H2O + Tetradecanoyl-phosphate (n-C14:1) → 2 H+ + Phosphate + Tetradecenoate (n-C14:1) in the cytosol. Acylphosphatase (C14:1), no gene assigned.
- 2-Acyl-sn-glycero-3-phosphoethanolamine (n-C14:1) + ATP + Tetradecenoate (n-C14:1) → AMP + Phosphatidylethanolamine (ditetradec-7-enoyl, n-C14:1) + Diphosphate in the cytosol. 2-acyl-glycerophospho-ethanolamine acyltransferase (n-C14:1), no gene assigned.
- H+ + Palmitoyl-ACP (n-C16:0ACP) + Phosphate → Acyl carrier protein + Hexadecanoyl-phosphate (n-C16:0) in the cytosol. Acyl-(acyl carrier protein):phosphate acyltransferase (C16:0), encoded by WP_025826084.1 or (WP_025825175.1 and WP_025826084.1).
- Glycerol 3-phosphate + Hexadecanoyl-phosphate (n-C16:0) → 1-hexadecanoyl-sn-glycerol 3-phosphate + H+ + Phosphate in the cytosol. Acyl-phosphate:glycerol-3-phosphate acyltransferase (C16:0), encoded by WP_025827265.1.
- 1-hexadecanoyl-sn-glycerol 3-phosphate + Palmitoyl-ACP (n-C16:0ACP) → Acyl carrier protein + 1,2-dihexadecanoyl-sn-glycerol 3-phosphate in the cytosol. 1-hexadecanoyl-sn-glycerol 3-phosphate O-acyltransferase (n-C16:0) (EC 2.3.1.51), encoded by WP_025827244.1.
- CTP + H+ + 1,2-dihexadecanoyl-sn-glycerol 3-phosphate → CDP-1,2-dihexadecanoylglycerol + Diphosphate in the cytosol. CDP-diacylglycerol synthetase (n-C16:0) (EC 2.7.7.41), no gene assigned.
- CDP-1,2-dihexadecanoylglycerol + Myo-Inositol → CMP + H+ + Phosphatidyl 1D myo inositol in the cytosol. CDPPT160, no gene assigned.
- CDP-1,2-dihexadecanoylglycerol + Glycerol 3-phosphate → CMP + H+ + Phosphatidylglycerophosphate (dihexadecanoyl, n-C16:0) in the cytosol. Phosphatidylglycerol synthase (n-C16:0) (EC 2.7.8.5), no gene assigned.
- H2O + Phosphatidylglycerophosphate (dihexadecanoyl, n-C16:0) → Phosphatidylglycerol (dihexadecanoyl, n-C16:0) + Phosphate in the cytosol. Phosphatidylglycerol phosphate phosphatase (n-C16:0) (EC 3.1.3.27), encoded by WP_025825220.1.
- CDP-1,2-dihexadecanoylglycerol + L-Serine → CMP + H+ + Phosphatidylserine (dihexadecanoyl, n-C16:0) in the cytosol. Phosphatidylserine syntase (n-C16:0) (EC 2.7.8.8), encoded by WP_025827234.1.
- H+ + Phosphatidylserine (dihexadecanoyl, n-C16:0) → CO2 + Phosphatidylethanolamine (dihexadecanoyl, n-C16:0) in the cytosol. Phosphatidylserine decarboxylase (n-C16:0) (EC 4.1.1.65), encoded by WP_025827232.1.
- H+ + Cis-hexadec-9-enoyl-[acyl-carrier protein] (n-C16:1) + Phosphate → Acyl carrier protein + Hexadecanoyl-phosphate (n-C16:1) in the cytosol. Acyl-(acyl carrier protein):phosphate acyltransferase (C16:1), encoded by WP_025826084.1 or (WP_025825175.1 and WP_025826084.1).
- Glycerol 3-phosphate + Hexadecanoyl-phosphate (n-C16:1) → 1-hexadec-9-enoyl-sn-glycerol 3-phosphate + H+ + Phosphate in the cytosol. Acyl-phosphate:glycerol-3-phosphate acyltransferase (C16:1), encoded by WP_025827265.1.
- 1-hexadec-9-enoyl-sn-glycerol 3-phosphate + Cis-hexadec-9-enoyl-[acyl-carrier protein] (n-C16:1) → Acyl carrier protein + 1,2-dihexadec-9-enoyl-sn-glycerol 3-phosphate in the cytosol. 1-hexadec-7-enoyl-sn-glycerol 3-phosphate O-acyltransferase (n-C16:1) (EC 2.3.1.51), encoded by WP_025827244.1.
- CTP + H+ + 1,2-dihexadec-9-enoyl-sn-glycerol 3-phosphate → CDP-1,2-dihexadec-9-enoylglycerol + Diphosphate in the cytosol. CDP-diacylglycerol synthetase (n-C16:1) (EC 2.7.7.41), no gene assigned.
- CDP-1,2-dihexadec-9-enoylglycerol + Glycerol 3-phosphate → CMP + H+ + Phosphatidylglycerophosphate (dihexadec-9-enoyl, n-C16:1) in the cytosol. Phosphatidylglycerol synthase (n-C16:1) (EC 2.7.8.5), no gene assigned.
- H2O + Phosphatidylglycerophosphate (dihexadec-9-enoyl, n-C16:1) → Phosphatidylglycerol (dihexadec-9-enoyl, n-C16:1) + Phosphate in the cytosol. Phosphatidylglycerol phosphate phosphatase (n-C16:1) (EC 3.1.3.27), encoded by WP_025825220.1.
- H+ + Octadecanoyl-ACP (n-C18:0ACP) + Phosphate → Acyl carrier protein + Octadecanoyl-phosphate (n-C18:0) in the cytosol. Acyl-(acyl carrier protein):phosphate acyltransferase (C18:0), encoded by WP_025826084.1 or (WP_025825175.1 and WP_025826084.1).
- Glycerol 3-phosphate + Octadecanoyl-phosphate (n-C18:0) → 1-octadecanoyl-sn-glycerol 3-phosphate + H+ + Phosphate in the cytosol. Acyl-phosphate:glycerol-3-phosphate acyltransferase (C18:0), encoded by WP_025827265.1.
- 1-octadecanoyl-sn-glycerol 3-phosphate + Octadecanoyl-ACP (n-C18:0ACP) → Acyl carrier protein + 1,2-dioctadecanoyl-sn-glycerol 3-phosphate in the cytosol. 1-octadecanoyl-sn-glycerol 3-phosphate O-acyltransferase (n-C18:0) (EC 2.3.1.51), encoded by WP_025827244.1.
- CTP + H+ + 1,2-dioctadecanoyl-sn-glycerol 3-phosphate → CDP-1,2-dioctadecanoylglycerol + Diphosphate in the cytosol. CDP-diacylglycerol synthetase (n-C18:0) (EC 2.7.7.41), no gene assigned.
- CDP-1,2-dioctadecanoylglycerol + Glycerol 3-phosphate → CMP + H+ + Phosphatidylglycerophosphate (dioctadecanoyl, n-C18:0) in the cytosol. Phosphatidylglycerol synthase (n-C18:0) (EC 2.7.8.5), no gene assigned.
- H2O + Phosphatidylglycerophosphate (dioctadecanoyl, n-C18:0) → Phosphatidylglycerol (dioctadecanoyl, n-C18:0) + Phosphate in the cytosol. Phosphatidylglycerol phosphate phosphatase (n-C18:0) (EC 3.1.3.27), encoded by WP_025825220.1.
- CDP-1,2-dioctadecanoylglycerol + L-Serine → CMP + H+ + Phosphatidylserine (dioctadecanoyl, n-C18:0) in the cytosol. Phosphatidylserine syntase (n-C18:0) (EC 2.7.8.8), encoded by WP_025827234.1.
- H+ + Phosphatidylserine (dioctadecanoyl, n-C18:0) → CO2 + Phosphatidylethanolamine (dioctadecanoyl, n-C18:0) in the cytosol. Phosphatidylserine decarboxylase (n-C18:0) (EC 4.1.1.65), encoded by WP_025827232.1.
- H+ + Cis-octadec-11-enoyl-[acyl-carrier protein] (n-C18:1) + Phosphate → Acyl carrier protein + Octadecanoyl-phosphate (n-C18:1) in the cytosol. Acyl-(acyl carrier protein):phosphate acyltransferase (C18:1), encoded by WP_025826084.1 or (WP_025825175.1 and WP_025826084.1).
- Glycerol 3-phosphate + Octadecanoyl-phosphate (n-C18:1) → 1-octadec-11-enoyl-sn-glycerol 3-phosphate + H+ + Phosphate in the cytosol. Acyl-phosphate:glycerol-3-phosphate acyltransferase (C18:1), encoded by WP_025827265.1.
- 1-octadec-11-enoyl-sn-glycerol 3-phosphate + Cis-octadec-11-enoyl-[acyl-carrier protein] (n-C18:1) → Acyl carrier protein + 1,2-dioctadec-11-enoyl-sn-glycerol 3-phosphate in the cytosol. 1-octadec-7-enoyl-sn-glycerol 3-phosphate O-acyltransferase (n-C18:1) (EC 2.3.1.51), encoded by WP_025827244.1.
- CTP + H+ + 1,2-dioctadec-11-enoyl-sn-glycerol 3-phosphate → CDP-1,2-dioctadec-11-enoylglycerol + Diphosphate in the cytosol. CDP-diacylglycerol synthetase (n-C18:1) (EC 2.7.7.41), no gene assigned.
- CDP-1,2-dioctadec-11-enoylglycerol + Glycerol 3-phosphate → CMP + H+ + Phosphatidylglycerophosphate (dioctadec-11-enoyl, n-C18:1) in the cytosol. Phosphatidylglycerol synthase (n-C18:1) (EC 2.7.8.5), no gene assigned.
- H2O + Phosphatidylglycerophosphate (dioctadec-11-enoyl, n-C18:1) → Phosphatidylglycerol (dioctadec-11-enoyl, n-C18:1) + Phosphate in the cytosol. Phosphatidylglycerol phosphate phosphatase (n-C18:1) (EC 3.1.3.27), encoded by WP_025825220.1.
- Acetol + H+ + NADH → (R)-Propane-1,2-diol + NAD+ in the cytosol. Aldose reductase (acetol), no gene assigned.
- 1,2-Diacyl-sn-glycerol (didodecanoyl, n-C12:0) + ATP → ADP + H+ + 1,2-didodecanoyl-sn-glycerol 3-phosphate in the cytosol. Diacylglycerol kinase (n-C12:0), encoded by WP_051544190.1.
- 1,2-Diacyl-sn-glycerol (ditetradecanoyl, n-C14:0) + ATP → ADP + H+ + 1,2-ditetradecanoyl-sn-glycerol 3-phosphate in the cytosol. Diacylglycerol kinase (n-C14:0), encoded by WP_051544190.1.
- 1,2-Diacyl-sn-glycerol (dihexadecanoyl, n-C16:0) + ATP → ADP + H+ + 1,2-dihexadecanoyl-sn-glycerol 3-phosphate in the cytosol. Diacylglycerol kinase (n-C16:0) (EC 2.7.1.107), encoded by WP_051544190.1.
- 1,2-Diacyl-sn-glycerol (dihexadec-9-enoyl, n-C16:1) + ATP → ADP + H+ + 1,2-dihexadec-9-enoyl-sn-glycerol 3-phosphate in the cytosol. Diacylglycerol kinase (n-C16:1), encoded by WP_051544190.1.
- 1,2-Diacyl-sn-glycerol (dioctadecanoyl, n-C18:0) + ATP → ADP + H+ + 1,2-dioctadecanoyl-sn-glycerol 3-phosphate in the cytosol. Diacylglycerol kinase (n-C18:0), encoded by WP_051544190.1.
- 1,2-Diacyl-sn-glycerol (dioctadec-11-enoyl, n-C18:1) + ATP → ADP + H+ + 1,2-dioctadec-11-enoyl-sn-glycerol 3-phosphate in the cytosol. Diacylglycerol kinase (n-C18:1), encoded by WP_051544190.1.
- 2-hexadec-9-enoyl-sn-glycerol 3-phosphate + H2O → Glycerol 3-phosphate + 2 H+ + Hexadecenoate (n-C16:1) in the cytosol. Lysophospholipase L2 (2-acylglycerophosphotidate, n-C16:1), no gene assigned.
- Glycerol 3-phosphate + NAD+ ⇌ Dihydroxyacetone phosphate + H+ + NADH in the cytosol. Glycerol-3-phosphate dehydrogenase (NAD) (EC 1.1.1.94), encoded by WP_081774892.1.
- Dihydroxyacetone phosphate + H+ + NADPH → Glycerol 3-phosphate + NADP+ in the cytosol. Glycerol-3-phosphate dehydrogenase (NADP) (EC 1.1.1.94), encoded by WP_081774892.1.
- 2-Acyl-sn-glycero-3-phosphoethanolamine (n-C16:1) + ATP + Hexadecenoate (n-C16:1) → AMP + Phosphatidylethanolamine (dihexadec-9enoyl, n-C16:1) + Diphosphate in the cytosol. 2-acyl-glycerophospho-ethanolamine acyltransferase (n-C16:1), no gene assigned.
- 2-octadec-11-enoyl-sn-glycerol 3-phosphate + H2O → Glycerol 3-phosphate + 2 H+ + Octadecenoate (n-C18:1) in the cytosol. Lysophospholipase L2 (2-acylglycerophosphotidate, n-C18:1), no gene assigned.
- 2-Acyl-sn-glycero-3-phosphoethanolamine (n-C18:1) + ATP + Octadecenoate (n-C18:1) → AMP + Phosphatidylethanolamine (dioctadec-11-enoyl, n-C18:1) + Diphosphate in the cytosol. 2-acyl-glycerophospho-ethanolamine acyltransferase (n-C18:1), no gene assigned.
- H2O + Phosphatidylglycerophosphate (didodecanoyl, n-C12:0) → Phosphatidylglycerol (didodecanoyl, n-C12:0) + Phosphate in the periplasm. Phosphatidylglycerol phosphate phosphatase (periplasm, n-C14:0) (EC 3.1.3.27), encoded by WP_025825220.1.
- 2 Phosphatidylglycerol (didodecanoyl, n-C12:0) ⇌ Cardiolipin (tetradodecanoyl, n-C12:0) + Glycerol in the periplasm. Cardiolipin synthase (periplasmic, n-C12:0), encoded by WP_025825206.1.
- Cardiolipin (tetradodecanoyl, n-C12:0) + H2O → H+ + 1,2-didodecanoyl-sn-glycerol 3-phosphate + Phosphatidylglycerol (didodecanoyl, n-C12:0) in the periplasm. Cardiolipin hydrolase (periplasm, n-C12:0), no gene assigned.
- H2O + 1,2-didodecanoyl-sn-glycerol 3-phosphate → 1,2-Diacyl-sn-glycerol (didodecanoyl, n-C12:0) + Phosphate in the periplasm. Phosphatidate phosphatase (periplasmic, n-C12:0), no gene assigned.
- 2 Phosphatidylglycerol (ditetradecanoyl, n-C14:0) ⇌ Cardiolipin (tetratetradecanoyl, n-C14:0) + Glycerol in the periplasm. Cardiolipin synthase (periplasmic, n-C14:0), encoded by WP_025825206.1.
- Cardiolipin (tetratetradecanoyl, n-C14:0) + H2O → H+ + 1,2-ditetradecanoyl-sn-glycerol 3-phosphate + Phosphatidylglycerol (ditetradecanoyl, n-C14:0) in the periplasm. Cardiolipin hydrolase (periplasm, n-C14:0), no gene assigned.
- H2O + 1,2-ditetradecanoyl-sn-glycerol 3-phosphate → 1,2-Diacyl-sn-glycerol (ditetradecanoyl, n-C14:0) + Phosphate in the periplasm. Phosphatidate phosphatase (periplasmic, n-C14:0), no gene assigned.
- 2 Phosphatidylglycerol (ditetradec-7-enoyl, n-C14:1) ⇌ Cardiolipin (tetratetradec-7-enoyl, n-C14:1) + Glycerol in the periplasm. Cardiolipin synthase (periplasmic, n-C14:1), encoded by WP_025825206.1.
- Cardiolipin (tetratetradec-7-enoyl, n-C14:1) + H2O → H+ + 1,2-ditetradec-7-enoyl-sn-glycerol 3-phosphate + Phosphatidylglycerol (ditetradec-7-enoyl, n-C14:1) in the periplasm. Cardiolipin hydrolase (periplasm, n-C14:1), no gene assigned.
- H2O + 1,2-ditetradec-7-enoyl-sn-glycerol 3-phosphate → 1-tetradec-7-enoyl-sn-glycerol 3-phosphate + H+ + Tetradecenoate (n-C14:1) in the periplasm. Phospholipase A2 (phosphatidate, n-C14:1) (periplasm) (EC 3.1.1.4), no gene assigned.
- 1-tetradec-7-enoyl-sn-glycerol 3-phosphate + H2O → Glycerol 3-phosphate + H+ + Tetradecenoate (n-C14:1) in the periplasm. Lysophospholipase L1 (2-acylglycerophosphotidate, n-C14:1) (periplasm) (EC 3.1.1.5), no gene assigned.
- 2 Phosphatidylglycerol (dihexadecanoyl, n-C16:0) ⇌ Cardiolipin (tetrahexadecanoyl, n-C16:0) + Glycerol in the periplasm. Cardiolipin synthase (periplasmic, n-C16:0), encoded by WP_025825206.1.
- Cardiolipin (tetrahexadecanoyl, n-C16:0) + H2O → H+ + 1,2-dihexadecanoyl-sn-glycerol 3-phosphate + Phosphatidylglycerol (dihexadecanoyl, n-C16:0) in the periplasm. Cardiolipin hydrolase (periplasm, n-C16:0), no gene assigned.
- H2O + 1,2-dihexadecanoyl-sn-glycerol 3-phosphate → 1,2-Diacyl-sn-glycerol (dihexadecanoyl, n-C16:0) + Phosphate in the periplasm. Phosphatidate phosphatase (periplasmic, n-C16:0) (EC 3.1.3.4), no gene assigned.
- 2 Phosphatidylglycerol (dihexadec-9-enoyl, n-C16:1) ⇌ Cardiolipin (tetrahexadec-9-enoyl, n-C16:1) + Glycerol in the periplasm. Cardiolipin synthase (periplasmic, n-C16:1), encoded by WP_025825206.1.
- Cardiolipin (tetrahexadec-9-enoyl, n-C16:1) + H2O → H+ + 1,2-dihexadec-9-enoyl-sn-glycerol 3-phosphate + Phosphatidylglycerol (dihexadec-9-enoyl, n-C16:1) in the periplasm. Cardiolipin hydrolase (periplasm, n-C16:1), no gene assigned.
- H2O + 1,2-dihexadec-9-enoyl-sn-glycerol 3-phosphate → 1,2-Diacyl-sn-glycerol (dihexadec-9-enoyl, n-C16:1) + Phosphate in the periplasm. Phosphatidate phosphatase (periplasmic, n-C16:1), no gene assigned.
- H2O + 1,2-dihexadec-9-enoyl-sn-glycerol 3-phosphate → 2-hexadec-9-enoyl-sn-glycerol 3-phosphate + Hexadecenoate (n-C16:1) in the periplasm. Phospholipase A1 (phosphatidate, n-C16:1) (periplasm), no gene assigned.
- 2 Phosphatidylglycerol (dioctadecanoyl, n-C18:0) ⇌ Cardiolipin (tetraoctadecanoyl, n-C18:0) + Glycerol in the periplasm. Cardiolipin synthase (periplasmic, n-C18:0), encoded by WP_025825206.1.
- Cardiolipin (tetraoctadecanoyl, n-C18:0) + H2O → H+ + 1,2-dioctadecanoyl-sn-glycerol 3-phosphate + Phosphatidylglycerol (dioctadecanoyl, n-C18:0) in the periplasm. Cardiolipin hydrolase (periplasm, n-C18:0), no gene assigned.
- H2O + 1,2-dioctadecanoyl-sn-glycerol 3-phosphate → 1,2-Diacyl-sn-glycerol (dioctadecanoyl, n-C18:0) + Phosphate in the periplasm. Phosphatidate phosphatase (periplasmic, n-C18:0), no gene assigned.
- 2 Phosphatidylglycerol (dioctadec-11-enoyl, n-C18:1) ⇌ Cardiolipin (tetraoctadec-11-enoyl, n-C18:1) + Glycerol in the periplasm. Cardiolipin synthase (periplasmic, n-C18:1), encoded by WP_025825206.1.
- Cardiolipin (tetraoctadec-11-enoyl, n-C18:1) + H2O → H+ + 1,2-dioctadec-11-enoyl-sn-glycerol 3-phosphate + Phosphatidylglycerol (dioctadec-11-enoyl, n-C18:1) in the periplasm. Cardiolipin hydrolase (periplasm, n-C18:1), no gene assigned.
- H2O + 1,2-dioctadec-11-enoyl-sn-glycerol 3-phosphate → 1,2-Diacyl-sn-glycerol (dioctadec-11-enoyl, n-C18:1) + Phosphate in the periplasm. Phosphatidate phosphatase (periplasmic, n-C18:1), no gene assigned.
- H2O + 1,2-dioctadec-11-enoyl-sn-glycerol 3-phosphate → 2-octadec-11-enoyl-sn-glycerol 3-phosphate + Octadecenoate (n-C18:1) in the periplasm. Phospholipase A1 (phosphatidate, n-C18:1) (periplasm), no gene assigned.
- H2O + Phosphatidylglycerophosphate (ditetradecanoyl, n-C14:0) → Phosphatidylglycerol (ditetradecanoyl, n-C14:0) + Phosphate in the periplasm. Phosphatidylglycerol phosphate phosphatase (periplasm, n-C14:0), encoded by WP_025825220.1.
- H2O + Phosphatidylglycerophosphate (ditetradec-7-enoyl, n-C14:1) → Phosphatidylglycerol (ditetradec-7-enoyl, n-C14:1) + Phosphate in the periplasm. Phosphatidylglycerol phosphate phosphatase (periplasm, n-C14:1), encoded by WP_025825220.1.
- H2O + Phosphatidylglycerophosphate (dihexadecanoyl, n-C16:0) → Phosphatidylglycerol (dihexadecanoyl, n-C16:0) + Phosphate in the periplasm. Phosphatidylglycerol phosphate phosphatase (periplasm, n-C16:0) (EC 3.1.3.27), encoded by WP_025825220.1.
- H2O + Phosphatidylglycerophosphate (dihexadec-9-enoyl, n-C16:1) → Phosphatidylglycerol (dihexadec-9-enoyl, n-C16:1) + Phosphate in the periplasm. Phosphatidylglycerol phosphate phosphatase (periplasm, n-C16:1) (EC 3.1.3.27), encoded by WP_025825220.1.
- H2O + Phosphatidylglycerophosphate (dioctadecanoyl, n-C18:0) → Phosphatidylglycerol (dioctadecanoyl, n-C18:0) + Phosphate in the periplasm. Phosphatidylglycerol phosphate phosphatase (periplasm, n-C18:0) (EC 3.1.3.27), encoded by WP_025825220.1.
- H2O + Phosphatidylglycerophosphate (dioctadec-11-enoyl, n-C18:1) → Phosphatidylglycerol (dioctadec-11-enoyl, n-C18:1) + Phosphate in the periplasm. Phosphatidylglycerol phosphate phosphatase (periplasm, n-C18:1) (EC 3.1.3.27), encoded by WP_025825220.1.
- H2O + Phosphatidylethanolamine (ditetradec-7-enoyl, n-C14:1) → 2-Acyl-sn-glycero-3-phosphoethanolamine (n-C14:1) + H+ + Tetradecenoate (n-C14:1) in the periplasm. Phospholipase A1 (phosphatidylethanolamine, n-C14:1) (periplasm), no gene assigned.
- H2O + Phosphatidylethanolamine (dihexadec-9enoyl, n-C16:1) → 2-Acyl-sn-glycero-3-phosphoethanolamine (n-C16:1) + H+ + Hexadecenoate (n-C16:1) in the periplasm. Phospholipase A1 (phosphatidylethanolamine, n-C16:1) (periplasm), no gene assigned.
- H2O + Phosphatidylethanolamine (dioctadec-11-enoyl, n-C18:1) → 2-Acyl-sn-glycero-3-phosphoethanolamine (n-C18:1) + H+ + Octadecenoate (n-C18:1) in the periplasm. Phospholipase A1 (phosphatidylethanolamine, n-C18:1) (periplasm), no gene assigned.
- H2O + Phosphatidylethanolamine (didodecanoyl, n-C12:0) → 1-Acyl-sn-glycero-3-phosphoethanolamine (n-C12:0) + Dodecanoate (n-C12:0) + H+ in the periplasm. Phospholipase A2 (phosphatidylethanolamine, n-C12:0) (periplasm), no gene assigned.
- 1-Acyl-sn-glycero-3-phosphoethanolamine (n-C12:0) + H2O → Dodecanoate (n-C12:0) + Sn-Glycero-3-phosphoethanolamine + H+ in the periplasm. Lysophospholipase L1 (2-acylglycerophosphoethanolamine, n-C12:0) (periplasm), no gene assigned.
- H2O + Phosphatidylethanolamine (ditetradecanoyl, n-C14:0) → 1-Acyl-sn-glycero-3-phosphoethanolamine (n-C14:0) + H+ + Tetradecanoate (n-C14:0) in the periplasm. Phospholipase A2 (phosphatidylethanolamine, n-C14:0) (periplasm), no gene assigned.
- 1-Acyl-sn-glycero-3-phosphoethanolamine (n-C14:0) + H2O → Sn-Glycero-3-phosphoethanolamine + H+ + Tetradecanoate (n-C14:0) in the periplasm. Lysophospholipase L1 (2-acylglycerophosphoethanolamine, n-C14:0) (periplasm), no gene assigned.
- H2O + Phosphatidylethanolamine (dihexadecanoyl, n-C16:0) → 1-Acyl-sn-glycero-3-phosphoethanolamine (n-C16:0) + H+ + Hexadecanoate (n-C16:0) in the periplasm. Phospholipase A2 (phosphatidylethanolamine, n-C16:0) (periplasm), no gene assigned.
- 1-Acyl-sn-glycero-3-phosphoethanolamine (n-C16:0) + H2O → Sn-Glycero-3-phosphoethanolamine + H+ + Hexadecanoate (n-C16:0) in the periplasm. Lysophospholipase L1 (2-acylglycerophosphoethanolamine, n-C16:0) (periplasm), no gene assigned.
- H2O + Phosphatidylethanolamine (dioctadecanoyl, n-C18:0) → 1-Acyl-sn-glycero-3-phosphoethanolamine (n-C18:0) + H+ + Octadecanoate (n-C18:0) in the periplasm. Phospholipase A2 (phosphatidylethanolamine, n-C18:0) (periplasm), no gene assigned.
- 1-Acyl-sn-glycero-3-phosphoethanolamine (n-C18:0) + H2O → Sn-Glycero-3-phosphoethanolamine + H+ + Octadecanoate (n-C18:0) in the periplasm. Lysophospholipase L1 (2-acylglycerophosphoethanolamine, n-C18:0) (periplasm), no gene assigned.

Genes: WP_025826084.1, WP_025825175.1, WP_025827244.1, WP_025827265.1, WP_025825206.1, WP_051544190.1, WP_081774892.1, WP_025825220.1, WP_025827232.1, WP_025827234.1